Glycolysis in Halalkalibacterium halodurans C-125

Genome GCF_000011145.1 (Bacilli); 11 of 18 orthologous groups present.

- Pgi, Glucose-6-phosphate isomerase (COG0166; EC 5.3.1.9): AYT26_RS16800 (WP_010899484.1, 450 aa)
  alpha-D-glucose 6-phosphate = beta-D-fructose 6-phosphate
- OxdD, Oxalate decarboxylase/archaeal phosphoglucose isomerase (COG2140; EC 5.3.1.9): AYT26_RS09740 (WP_010898066.1, 299 aa)
  alpha-D-glucose 6-phosphate = beta-D-fructose 6-phosphate
- PfkA, 6-phosphofructokinase, ATP- or PPi-dependent (COG0205; EC 2.7.1.11;EC 2.7.1.90): AYT26_RS15915 (WP_010899307.1, 319 aa)
  beta-D-fructose 6-phosphate + ATP = beta-D-fructose 1,6-bisphosphate + ADP + H(+); beta-D-fructose 6-phosphate + diphosphate = beta-D-fructose 1,6-bisphosphate + phosphate + H(+)
- RbsK, 6-phosphofructokinase, ribokinase family (COG0524; EC 2.7.1.11): AYT26_RS09495 (WP_010898018.1, 319 aa), AYT26_RS11725 (WP_010898475.1, 331 aa), AYT26_RS18695 (WP_010899849.1, 317 aa), AYT26_RS18715 (WP_010899853.1, 294 aa)
  beta-D-fructose 6-phosphate + ATP = beta-D-fructose 1,6-bisphosphate + ADP + H(+)
- Fba, Fructose bisphosphate aldolase, class II (COG0191; EC 4.1.2.13): AYT26_RS11700 (WP_010898470.1, 288 aa), AYT26_RS18995 (WP_010899911.1, 287 aa)
  beta-D-fructose 1,6-bisphosphate = D-glyceraldehyde 3-phosphate + dihydroxyacetone phosphate
- TpiA, Triosephosphate isomerase (COG0149; EC 5.3.1.1): AYT26_RS17850 (WP_010899687.1, 251 aa)
  D-glyceraldehyde 3-phosphate = dihydroxyacetone phosphate
- GapA, Glyceraldehyde-3-phosphate dehydrogenase (COG0057; EC 1.2.1.12): AYT26_RS15840 (WP_010899292.1, 344 aa), AYT26_RS17860 (WP_010899689.1, 335 aa)
  D-glyceraldehyde 3-phosphate + phosphate + NAD(+) = (2R)-3-phospho-glyceroyl phosphate + NADH + H(+)
- Pgk, 3-phosphoglycerate kinase (COG0126; EC 2.7.2.3): AYT26_RS17855 (WP_010899688.1, 394 aa)
  (2R)-3-phosphoglycerate + ATP = (2R)-3-phospho-glyceroyl phosphate + ADP
- GpmI, Phosphoglycerate mutase, BPG-independent (COG0696; EC 5.4.2.12): AYT26_RS17845 (WP_010899686.1, 510 aa)
  (2R)-2-phosphoglycerate = (2R)-3-phosphoglycerate
- Eno, Enolase (COG0148; EC 4.2.1.11): AYT26_RS17840 (WP_010899685.1, 429 aa)
  (2R)-2-phosphoglycerate = phosphoenolpyruvate + H2O
- PykF, Pyruvate kinase (COG0469; EC 2.7.1.40): AYT26_RS15910 (WP_010899306.1, 584 aa)
  pyruvate + ATP = phosphoenolpyruvate + ADP + H(+)
Not found in this genome: Glk (COG0837), Hxk (COG5026), Pfk2 (COG4809), Fba1 (COG3588), FbaB (COG1830), GpmA (COG0588), ApgM (COG3635)
